Organism: Jhaorihella thermophila. Proteins placed by automatic annotation (unreviewed entries).

Member: phosphoglycerate kinase (EC 2.7.2.3); fructose-bisphosphate aldolase (EC 4.1.2.13). Genes: pgk (SAMN05421751_11195, A0A1H5XKL7)
  (2R)-3-phosphoglycerate + ATP = (2R)-3-phospho-glyceroyl phosphate + ADP [RHEA:14801]
  beta-D-fructose 1,6-bisphosphate = D-glyceraldehyde 3-phosphate + dihydroxyacetone phosphate [RHEA:14729]

Pathway: Calvin cycle (carbohydrate biosynthesis) in Jhaorihella thermophila.
